Polypeptide chain elongation in Desulfuromonas thiophila

Class: Protein biosynthesis. Proteins placed by automatic annotation (unreviewed entries).

Other members. Genes: efp (SAMN05661003_101276, A0A1G6XHT6), efp (SAMN05661003_11331, A0A1G7DD67)
